Candidatus Riesia pediculicola BR-HL

Carbohydrate-active enzymes of this genome, by CAZy family (locus or protein name [GenBank protein]).
Taxonomy ID: 401619
Lineage: cellular organisms; Bacteria; Pseudomonadati; Pseudomonadota; Gammaproteobacteria; Enterobacterales; Enterobacteriaceae; Candidatus Riesia
GlycosylTransferases (GT) in 3 proteins

GT28
  ILQ01_02045 (MurG) [QOJ86559.1]
GT119
  ILQ01_00360 (RodA) [QOJ86274.1]
  ILQ01_02050 (FtsW) [QOJ86560.1]